mitoYeastGEM (mitoYeast-GEM): Tryptophan metabolism
Organism: Saccharomyces cerevisiae S288C
27 reactions and 23 genes.

1. acetyl-CoA C-acetyltransferase (r_0103), EC 2.3.1.9
   2 acetyl-CoA <=> acetoacetyl-CoA + coenzyme A  (cytoplasm)
   Genes: ERG10 [YPL028W]

2. acetyl-CoA C-acetyltransferase (r_0104), EC 2.3.1.9
   2 acetyl-CoA <=> acetoacetyl-CoA + coenzyme A  (mitochondrion)
   Genes: ERG10 [YPL028W]

3. aldehyde dehydrogenase (acetylaldehyde, NAD) (r_0174), EC 1.2.1.5
   acetaldehyde + H2O + NAD => acetate + 2 H+ + NADH  (mitochondrion)
   Genes: ALD4 [YOR374W]

4. aldehyde dehydrogenase (acetylaldehyde, NADP) (r_0175), EC 1.2.1.5
   acetaldehyde + H2O + NADP(+) => acetate + 2 H+ + NADPH  (mitochondrion)
   Genes: ALD5 [YER073W] or ALD4 [YOR374W]

5. aldehyde dehydrogenase (indole-3-acetaldehyde, NAD) (r_0176), EC 1.2.1.5
   H2O + indol-3-ylacetaldehyde + NAD => 2 H+ + indole-3-acetate + NADH  (mitochondrion)
   Genes: ALD4 [YOR374W] or HFD1 [YMR110C]

6. aldehyde dehydrogenase (indole-3-acetaldehyde, NADP) (r_0178), EC 1.2.1.5
   H2O + indol-3-ylacetaldehyde + NADP(+) => 2 H+ + indole-3-acetate + NADPH  (mitochondrion)
   Genes: ALD5 [YER073W] or ALD4 [YOR374W]

7. Aminobutyraldehyde dehydrogenase (r_0201), EC 1.2.1.5
   4-aminobutanal + H2O + NAD => gamma-aminobutyrate + 2 H+ + NADH  (mitochondrion)
   Genes: ALD4 [YOR374W]

8. catalase (r_0255), EC 1.11.1.6
   2 hydrogen peroxide => 2 H2O + oxygen  (cytoplasm)
   Genes: CTT1 [YGR088W]

9. catalase (r_0256), EC 1.11.1.6
   2 hydrogen peroxide => 2 H2O + oxygen  (peroxisome)
   Genes: CTA1 [YDR256C]

10. L-tryptophan:oxygen 2,3-oxidoreductase (decyclizing) (r_0694), EC 1.13.11.52
   L-tryptophan + oxygen => N-formyl-L-kynurenine  (cytoplasm)
   Genes: BNA2 [YJR078W]

11. N-formyl-L-kynurenine amidohydrolase (r_0762), EC 3.5.1.9
   H2O + N-formyl-L-kynurenine => formate + H+ + L-kynurenine  (cytoplasm)
   Genes: BNA7 [YDR428C]

12. kynureninase (r_0670), EC 3.7.1.3
   H2O + L-kynurenine => anthranilate + H+ + L-alanine  (cytoplasm)
   Genes: BNA5 [YLR231C]

13. kynurenine aminotransferase (r_2112), EC 2.6.1.7
   L-kynurenine + pyruvate <=> L-alanine + kynurenic acid  (cytoplasm)
   Genes: BNA3 [YJL060W]

14. kynurenine 3-monooxygenase (r_0671), EC 1.14.13.9
   H+ + L-kynurenine + NADPH + oxygen => 3-hydroxy-L-kynurenine + H2O + NADP(+)  (cytoplasm)
   Genes: BNA4 [YBL098W]

15. 3-hydroxy-L-kynurenine hydrolase (r_0045), EC 3.7.1.3
   3-hydroxy-L-kynurenine + H2O => 3-hydroxyanthranilate + L-alanine  (cytoplasm)
   Genes: BNA5 [YLR231C]

16. 3-hydroxyanthranilate 3,4-dioxygenase (r_0058), EC 1.13.11.6
   3-hydroxyanthranilate + oxygen => 2-amino-3-carboxymuconate-6-semialdehyde + H+  (cytoplasm)
   Genes: BNA1 [YJR025C]

17. aldehyde dehydrogenase (acetaldehyde, NADP) (r_0173), EC 1.2.1.4
   acetaldehyde + H2O + NADP(+) => acetate + 2 H+ + NADPH  (cytoplasm)
   Genes: ALD6 [YPL061W]

18. aldehyde dehydrogenase (indole-3-acetaldehyde, NADP) (r_0177), EC 1.2.1.4
   H2O + indol-3-ylacetaldehyde + NADP(+) => 2 H+ + indole-3-acetate + NADPH  (cytoplasm)
   Genes: ALD6 [YPL061W]

19. N-formyltyrosine oxidase (r_0763), EC 1.14.14.-
   H+ + 2 N-formyl-L-tyrosine + NADPH => N,N'-diformyldityrosine + NADP(+)  (cytoplasm)
   Genes: DIT2 [YDR402C] and DIT1 [YDR403W]

20. phytoceramidase (r_0920), EC 1.14.14.-
   cerotic acid + phytosphingosine => ceramide-2 (C26)  (endoplasmic reticulum)
   Genes: DIT2 [YDR402C]

21. 2-aminoadipate transaminase (r_0018), EC 2.6.1.39, 2.6.1.57, 2.6.1.7
   2-oxoadipic acid + L-glutamate <=> 2-oxoglutarate + L-2-aminoadipate  (cytoplasm)
   Genes: YER152C or ARO8 [YGL202W] or BNA3 [YJL060W]

22. phenylalanine transaminase (r_0851), EC 2.6.1.39, 2.6.1.57
   2-oxoglutarate + L-phenylalanine <=> keto-phenylpyruvate + L-glutamate  (cytoplasm)
   Genes: ARO8 [YGL202W]

23. tyrosine transaminase (r_1063), EC 2.6.1.39, 2.6.1.57
   3-(4-hydroxyphenyl)pyruvate + L-glutamate <=> 2-oxoglutarate + L-tyrosine  (cytoplasm)
   Genes: ARO8 [YGL202W]

24. tryptophan transaminase (r_1056), EC 2.6.1.39, 2.6.1.57
   2-oxoglutarate + L-tryptophan => indole-3-pyruvate + L-glutamate  (cytoplasm)
   Genes: ARO8 [YGL202W]

25. glycine-cleavage complex (lipoamide) (r_0505), EC 1.2.4.2, 1.4.4.2, 1.8.1.4, 2.1.2.10, 2.3.1.61
   dihydrolipoamide + NAD => H+ + lipoamide + NADH  (mitochondrion)
   Genes: (GCV3 [YAL044C] and GCV1 [YDR019C] and LPD1 [YFL018C] and GCV2 [YMR189W]) or (KGD2 [YDR148C] and LPD1 [YFL018C] and KGD1 [YIL125W])

26. oxoglutarate dehydrogenase (lipoamide) (r_0832), EC 1.2.4.2, 1.8.1.4, 2.3.1.61
   2-oxoglutarate + H+ + lipoamide => carbon dioxide + S(8)-succinyldihydrolipoamide  (mitochondrion)
   Genes: KGD2 [YDR148C] and LPD1 [YFL018C] and KGD1 [YIL125W]

27. oxoglutarate dehydrogenase (dihydrolipoamide S-succinyltransferase) (r_0831), EC 1.2.4.2, 1.8.1.4, 2.3.1.61
   coenzyme A + S(8)-succinyldihydrolipoamide => dihydrolipoamide + succinyl-CoA  (mitochondrion)
   Genes: KGD2 [YDR148C] and LPD1 [YFL018C] and KGD1 [YIL125W]